Phytohormone action > brassinosteroid > biosynthesis > steroid 5-alpha-reductase (DET2)
Lupinus albus, MapMan bin assignment (PLAZA 5.0)

Identifier: 11.3.1.3
Parent bin: Phytohormone action > brassinosteroid > biosynthesis

Genes assigned to this bin (1):
- Lalb_Chr19g0124781
